# Naphthalene degradation - Thermoanaerobacter wiegelii
KEGG pathway twi00626
Organism: Thermoanaerobacter wiegelii (Prokaryotes > Bacteria > Clostridia > Thermoanaerobacter)
Derived from the reference map by orthology, which does not show that the pathway is active here.
Class: Metabolism > Xenobiotics biodegradation and metabolism

Reactions
- 1-Hydroxymethylnaphthalene => 1-Naphthaldehyde. 1-Hydroxymethylnaphthalene + NAD+ <=> 1-Naphthaldehyde + NADH + H+ (R06917, EC 1.1.1.1). Catalysed by acetaldehyde dehydrogenase / alcohol dehydrogenase: Thewi_2535.
- (2-Naphthyl)methanol => 2-Naphthaldehyde. (2-Naphthyl)methanol + NAD+ <=> 2-Naphthaldehyde + NADH + H+ (R06927, EC 1.1.1.1). Catalysed by acetaldehyde dehydrogenase / alcohol dehydrogenase: Thewi_2535.
